Circadian rhythm - fly - Castor canadensis (American beaver)
KEGG pathway ccan04711
Organism: Castor canadensis (American beaver) (Eukaryotes > Animals > Mammals > Rodents)
Genes are placed on KEGG's reference pathway by orthology. The organism may not use every step.
Class: Organismal Systems > Environmental adaptation

## Interactions and regulation (reference wiring, genes placed by orthology)
Key: -> activation, -| inhibition, => induced expression, =| repressed expression, --- binding, -+- dissociation, ..> indirect effect, -/- lost interaction, ... state change.
Csnk1e phosphorylates Per2
Per2 -> the complex of Csnk1e + Per2
the complex of Csnk1e + Per2 ... the complex of Csnk1e + Per2
the complex of Csnk1e + Per2 ... the complex of Csnk1e + Per2
the complex of Csnk1e + Per2 -| the complex of Bmal1 + Clock
the complex of Bmal1 + Clock => Per2; Hlf/109688433 [HLF]
Hlf/109688433 [HLF] => Clock; Bmal1
the complex of Lsm12 + Atxn2l/Atxn2 -> Per2 (indirect effect)

## Genes
Clock (109702259): circadian locomoter output cycles protein kaput isoform X1 [K02223; EC 2.3.1.48]
Bmal1 (109687538): aryl hydrocarbon receptor nuclear translocator-like protein 1 [K02296]
Per2 (109693286): period circadian protein homolog 2 [K02633]
Gsk3b (109685333): glycogen synthase kinase-3 beta [K03083; EC 2.7.11.26]
Csnk1e (109692849): casein kinase I [K08960; EC 2.7.11.1]
109688433: hepatic leukemia factor [K09057]
Hlf (109688436): hepatic leukemia factor [K09057]
Atxn2l (109683418): ataxin-2-like protein isoform X1 [K23625]
Atxn2 (109695404): ataxin-2 isoform X1 [K23625]
Lsm12 (109697058): protein LSM12 [K23643]
